Organism: Paenibacillus rhizosphaerae. Proteins placed by automatic annotation (unreviewed entries).

Member: pyrroloquinoline-quinone synthase (EC 1.3.3.11). Genes: pqqC (BK138_31155, A0A1R1EAH8)
  6-(2-amino-2-carboxyethyl)-7,8-dioxo-1,2,3,4,7,8-hexahydroquinoline-2,4-dicarboxylate + 3 O2 = pyrroloquinoline quinone + 2 H2O2 + 2 H2O + H(+) [RHEA:10692]
Member: PqqA peptide cyclase (EC 1.21.98.4). Genes: pqqE (BK138_31145, A0A1R1EAG0)
  [PQQ precursor protein] + S-adenosyl-L-methionine = E-Y cross-linked-[PQQ precursor protein] + 5'-deoxyadenosine + L-methionine + H(+) [RHEA:56836]
Member: 3',5'-cyclic-nucleotide phosphodiesterase (EC 3.1.4.17). Genes: pqqB (BK138_31160, A0A1R1EAM4)
  3',5'-cyclic CMP + H2O = CMP + H(+) [RHEA:72675]
  3',5'-cyclic UMP + H2O = UMP + H(+) [RHEA:70575]
Other members. Genes: BK138_31150 (A0A1R1EAG4), BK138_31165 (A0A1R1EAH7)

Pathway: pyrroloquinoline quinone biosynthesis (cofactor biosynthesis) in Paenibacillus rhizosphaerae.
